Protoheme biosynthesis in Halomicronema hongdechloris C2206

Class: Porphyrin-containing compound metabolism. Proteins placed by automatic annotation (unreviewed entries).

Sub-pathway: protoheme from protoporphyrin-IX
Step 1 of 1: protoporphyrin ferrochelatase (EC 4.98.1.1); coproporphyrin ferrochelatase (EC 4.99.1.9). Genes: hemH (XM38_029270, A0A1Z3HNU2)
  heme b + 2 H(+) = protoporphyrin IX + Fe(2+) [RHEA:22584]
  Fe-coproporphyrin III + 2 H(+) = coproporphyrin III + Fe(2+) [RHEA:49572]
